Organism: Trema orientale. Proteins placed by automatic annotation (unreviewed entries).

Sub-pathway: 5-aminolevulinate from L-glutamyl-tRNA(Glu)
Step 1 of 2: glutamyl-tRNA reductase (EC 1.2.1.70). Genes: TorRG33x02_184880 (A0A2P5EJM2), TorRG33x02_104380 (A0A2P5F7H3)
  (S)-4-amino-5-oxopentanoate + tRNA(Glu) + NADP(+) = L-glutamyl-tRNA(Glu) + NADPH + H(+) [RHEA:12344]
Step 2 of 2: glutamate-1-semialdehyde 2,1-aminomutase (EC 5.4.3.8). Genes: TorRG33x02_085380 (A0A2P5FD46)
  (S)-4-amino-5-oxopentanoate = 5-aminolevulinate [RHEA:14265]

Sub-pathway: coproporphyrinogen-III from 5-aminolevulinate
Step 1 of 4: porphobilinogen synthase (EC 4.2.1.24). Genes: TorRG33x02_096320 (A0A2P5F9Y6)
  2 5-aminolevulinate = porphobilinogen + 2 H2O + H(+) [RHEA:24064]
Step 3 of 4: uroporphyrinogen-III synthase (EC 4.2.1.75). Genes: TorRG33x02_316940 (A0A2P5BLD8)
  hydroxymethylbilane = uroporphyrinogen III + H2O [RHEA:18965]
Step 4 of 4: uroporphyrinogen decarboxylase (EC 4.1.1.37). Genes: TorRG33x02_195050 (A0A2P5EGM0), TorRG33x02_056780 (A0A2P5FKZ8)
  uroporphyrinogen III + 4 H(+) = coproporphyrinogen III + 4 CO2 [RHEA:19865]

Sub-pathway: protoporphyrinogen-IX from coproporphyrinogen-III (O2 route)
Step 1 of 1: coproporphyrinogen oxidase (EC 1.3.3.3). Genes: TorRG33x02_144800 (A0A2P5EVS5)
  coproporphyrinogen III + O2 + 2 H(+) = protoporphyrinogen IX + 2 CO2 + 2 H2O [RHEA:18257]

Sub-pathway: protoporphyrin-IX from protoporphyrinogen-IX
Step 1 of 1: protoporphyrinogen oxidase (EC 1.3.3.4). Genes: TorRG33x02_154990 (A0A2P5ETC4), TorRG33x02_088380 (A0A2P5FC17)
  protoporphyrinogen IX + 3 O2 = protoporphyrin IX + 3 H2O2 [RHEA:25576]

Not placed at a step:
Other members. Genes: TorRG33x02_330900 (A0A2P5B6D0), TorRG33x02_007690 (A0A2P5G0J4)

Pathway: protoporphyrin-IX biosynthesis (porphyrin-containing compound metabolism) in Trema orientale.
